EMBL GEMs Sulfurimonas autotrophica DSM 16294: Sulfur metabolism
Organism: Sulfurimonas autotrophica DSM 16294
4 reactions and 1 gene.
The model file names no subsystems; reactions are grouped by the subsystem or pathway that their identifiers have in BiGG, VMH, KEGG or MetaCyc, so a group may be only a fragment of its pathway.

1. FMNH2 dependent monooxygenase
   Reduced FMN + O2 + Taurine → Aminoacetaldehyde + FMN + H+ + H2O + Sulfite  (cytosol)

2. Aminoacetaldehyde oxidation
   Aminoacetaldehyde + H2O + NAD+ → Glycine + 2 H+ + NADH  (cytosol)
   Genes: WP_083778306.1

3. Sulfite reductase (NADPH2), EC 1.8.1.2
   5 H+ + 3 NADPH + Sulfite → 3 H2O + Hydrogen sulfide + 3 NADP+  (cytosol)

4. Thiosulfate Reductase, EC 2.8.1.3
   2 Reduced glutathione + Thiosulfate ⇌ Oxidized glutathione + Hydrogen sulfide + Sulfite  (cytosol)